1,2-propanediol degradation in Gottschalkia purinilytica

Class: Polyol metabolism. Proteins placed by automatic annotation (unreviewed entries).

Member: phosphate propanoyltransferase (EC 2.3.1.222). Genes: pduL (CLPU_1c01170, A0A0L0WEP4)
  propanoyl-CoA + phosphate = propanoyl phosphate + CoA [RHEA:28046]
